Glutathione biosynthesis in Buttiauxella agrestis ATCC 33320

Class: Sulfur metabolism. Proteins placed by automatic annotation (unreviewed entries).

Sub-pathway: glutathione from L-cysteine and L-glutamate
Step 1 of 2: glutamate--cysteine ligase (EC 6.3.2.2). Genes: gshA (GBAG_3212, A0A085G4D8)
  L-cysteine + L-glutamate + ATP = gamma-L-glutamyl-L-cysteine + ADP + phosphate + H(+) [RHEA:13285]
Step 2 of 2: glutathione synthase (EC 6.3.2.3). Genes: gshB (GBAG_3435, A0A085G369)
  gamma-L-glutamyl-L-cysteine + glycine + ATP = glutathione + ADP + phosphate + H(+) [RHEA:13557]
